Organism: Lactuca sativa
Source: MapMan bin assignment (PLAZA 5.0)

Phytoene synthase (3):
Lsat_1_v5_gn_2_71880, Lsat_1_v5_gn_3_67861, Lsat_1_v5_gn_6_52200

Phytoene desaturase (1):
Lsat_1_v5_gn_4_89381

Zeta-carotene isomerase (1):
Lsat_1_v5_gn_2_48240

Zeta-carotene desaturase (1):
Lsat_1_v5_gn_2_66260

Lycopene epsilon cyclase (1):
Lsat_1_v5_gn_7_34600

Lycopene beta cyclase (2):
Lsat_1_v5_gn_5_159240, Lsat_1_v5_gn_6_38441

Isomerase (1):
Lsat_1_v5_gn_9_13960

MapMan bin: Secondary metabolism > terpenoids > carotenoid biosynthesis > carotenes
Identifier: 9.1.6.1
Parent bin: Secondary metabolism > terpenoids > carotenoid biosynthesis
Child terms with annotated genes: Secondary metabolism > terpenoids > carotenoid biosynthesis > carotenes > phytoene synthase (PSY) (3); Secondary metabolism > terpenoids > carotenoid biosynthesis > carotenes > phytoene desaturase (PDS) (1); Secondary metabolism > terpenoids > carotenoid biosynthesis > carotenes > zeta-carotene isomerase (Z-ISO) (1); Secondary metabolism > terpenoids > carotenoid biosynthesis > carotenes > zeta-carotene desaturase (ZDS) (1); Secondary metabolism > terpenoids > carotenoid biosynthesis > carotenes > lycopene epsilon cyclase (LCY-e) (1); Secondary metabolism > terpenoids > carotenoid biosynthesis > carotenes > lycopene beta cyclase (LCY-b) (2); Secondary metabolism > terpenoids > carotenoid biosynthesis > carotenes > carotenoid isomerase (CrtISO) (1)
